Path2Models BMID000000141735: Fatty acid biosynthesis
Organism: Theileria annulata strain Ankara
2 reactions and 4 genes.
The model assigns no subsystems; reactions are grouped by the KEGG pathway of their KEGG reaction, so a group may be only a fragment of its pathway. Arrows are two-way because the pipeline did not curate directions.

reaction | equation | compartment | EC | gene rule | PMID
MNXR1839_i: R07765 | H(+) + NADH(2-) + (2E)-Octadecenoyl-[acp] <=> Octadecanoyl-[acyl-carrier protein] + NAD(+) | intracellular | 1.3.1.93 | TA18840 | -
MNXR2003_i: Palmitate:CoA ligase (AMP-forming) | diphosphate(3-) + AMP + palmitoyl-CoA <=> palmitate + CoA + ATP | intracellular | 6.2.1.12, 6.2.1.3 | TA15995 or TA18970 or TA20445 | -

Genes: TA18840, TA15995, TA18970, TA20445